Peptidoglycan biosynthesis in Ottowia oryzae

Class: Cell wall biogenesis. Proteins placed by automatic annotation (unreviewed entries).

Member: D-alanine--D-alanine ligase (EC 6.3.2.4). Genes: ddl (C6570_00195, A0A2S0MAE2)
  2 D-alanine + ATP = D-alanyl-D-alanine + ADP + phosphate + H(+) [RHEA:11224]
Member: UDP-N-acetylmuramate dehydrogenase (EC 1.3.1.98). Genes: murB (C6570_09245, A0A2S0MEX3)
  UDP-N-acetyl-alpha-D-muramate + NADP(+) = UDP-N-acetyl-3-O-(1-carboxyvinyl)-alpha-D-glucosamine + NADPH + H(+) [RHEA:12248]
Member: glutamate racemase (EC 5.1.1.3). Genes: murI (C6570_08900, A0A2S0MEY9)
  L-glutamate = D-glutamate [RHEA:12813]
Member: UDP-N-acetylmuramoyl-L-alanine--D-glutamate ligase (EC 6.3.2.9). Genes: murD (C6570_00215, A0A2S0MAM3)
  UDP-N-acetyl-alpha-D-muramoyl-L-alanine + D-glutamate + ATP = UDP-N-acetyl-alpha-D-muramoyl-L-alanyl-D-glutamate + ADP + phosphate + H(+) [RHEA:16429]
Member: UDP-N-acetylglucosamine 1-carboxyvinyltransferase (EC 2.5.1.7). Genes: murA (C6570_17705, A0A2S0MIZ7)
  phosphoenolpyruvate + UDP-N-acetyl-alpha-D-glucosamine = UDP-N-acetyl-3-O-(1-carboxyvinyl)-alpha-D-glucosamine + phosphate [RHEA:18681]
Member: UDP-N-acetylmuramate--L-alanine ligase (EC 6.3.2.8). Genes: murC (C6570_00200, A0A2S0MAE7)
  UDP-N-acetyl-alpha-D-muramate + L-alanine + ATP = UDP-N-acetyl-alpha-D-muramoyl-L-alanine + ADP + phosphate + H(+) [RHEA:23372]
Member: UDP-N-acetylmuramoyl-L-alanyl-D-glutamate--2,6-diaminopimelate ligase (EC 6.3.2.13). Genes: murE (C6570_00230, A0A2S0MAL7)
  UDP-N-acetyl-alpha-D-muramoyl-L-alanyl-D-glutamate + meso-2,6-diaminopimelate + ATP = UDP-N-acetyl-alpha-D-muramoyl-L-alanyl-gamma-D-glutamyl-meso-2,6-diaminopimelate + ADP + phosphate + H(+) [RHEA:23676]
Member: peptidoglycan glycosyltransferase (EC 2.4.99.28). Genes: mrdB (C6570_00130, A0A2S0MAE9), mtgA (C6570_00165, A0A2S0MAG7), ftsW (C6570_00210, A0A2S0MAL5), pbpC (C6570_10860, A0A2S0MJP0), C6570_16935 (A0A2S0MK23)
  [GlcNAc-(1->4)-Mur2Ac(oyl-L-Ala-gamma-D-Glu-L-Lys-D-Ala-D-Ala)](n)-di-trans,octa-cis-undecaprenyl diphosphate + beta-D-GlcNAc-(1->4)-Mur2Ac(oyl-L-Ala-gamma-D-Glu-L-Lys-D-Ala-D-Ala)-di-trans,octa-cis-undecaprenyl diphosphate = [GlcNAc-(1->4)-Mur2Ac(oyl-L-Ala-gamma-D-Glu-L-Lys-D-Ala-D-Ala)](n+1)-di-trans,octa-cis-undecaprenyl diphosphate + di-trans,octa-cis-undecaprenyl diphosphate + H(+) [RHEA:23708]
Member: UDP-N-acetylmuramoyl-tripeptide--D-alanyl-D-alanine ligase (EC 6.3.2.10). Genes: murF (C6570_00225, A0A2S0MAG5)
  D-alanyl-D-alanine + UDP-N-acetyl-alpha-D-muramoyl-L-alanyl-gamma-D-glutamyl-meso-2,6-diaminopimelate + ATP = UDP-N-acetyl-alpha-D-muramoyl-L-alanyl-gamma-D-glutamyl-meso-2,6-diaminopimeloyl-D-alanyl-D-alanine + ADP + phosphate + H(+) [RHEA:28374]
Member: phospho-N-acetylmuramoyl-pentapeptide-transferase (EC 2.7.8.13). Genes: mraY (C6570_00220, A0A2S0MAH7)
  UDP-N-acetyl-alpha-D-muramoyl-L-alanyl-gamma-D-glutamyl-meso-2,6-diaminopimeloyl-D-alanyl-D-alanine + di-trans,octa-cis-undecaprenyl phosphate = di-trans,octa-cis-undecaprenyl diphospho-N-acetyl-alpha-D-muramoyl-L-alanyl-D-glutamyl-meso-2,6-diaminopimeloyl-D-alanyl-D-alanine + UMP [RHEA:28386]
Member: undecaprenyldiphospho-muramoylpentapeptide beta-N-acetylglucosaminyltransferase (EC 2.4.1.227). Genes: murG (C6570_00205, A0A2S0MJ26)
  di-trans,octa-cis-undecaprenyl diphospho-N-acetyl-alpha-D-muramoyl-L-alanyl-D-glutamyl-meso-2,6-diaminopimeloyl-D-alanyl-D-alanine + UDP-N-acetyl-alpha-D-glucosamine = di-trans,octa-cis-undecaprenyl diphospho-[N-acetyl-alpha-D-glucosaminyl-(1->4)]-N-acetyl-alpha-D-muramoyl-L-alanyl-D-glutamyl-meso-2,6-diaminopimeloyl-D-alanyl-D-alanine + UDP + H(+) [RHEA:31227]
Other members. Genes: ftsI (C6570_00235, A0A2S0MAN1), mrdA (C6570_02135, A0A2S0MBA3), C6570_02520 (A0A2S0MBY5), C6570_07150 (A0A2S0MDT5), mviN (C6570_12625, A0A2S0MGG6)
